A KEGG organism pathway
Organism: Vibrio nigripulchritudo (Prokaryotes > Bacteria > other Gammaproteobacteria > Vibrio)
Genes are placed on KEGG's reference pathway by orthology. The organism may not use every step.

Reaction sequence 1
1) Pantothenate => D-4'-Phosphopantothenate. ATP + Pantothenate <=> ADP + D-4'-Phosphopantothenate (R03018, EC 2.7.1.33). Catalysed by type I pantothenate kinase: coaA (VIBNI_A3335).
2) D-4'-Phosphopantothenate => (R)-4'-Phosphopantothenoyl-L-cysteine. CTP + D-4'-Phosphopantothenate + L-Cysteine <=> CMP + Diphosphate + (R)-4'-Phosphopantothenoyl-L-cysteine (R04231, EC 6.3.2.5). Catalysed by phosphopantothenoylcysteine decarboxylase / phosphopantothenate---cysteine ligase: coaBC (VIBNI_A3701).
3) (R)-4'-Phosphopantothenoyl-L-cysteine => Pantetheine 4'-phosphate. (R)-4'-Phosphopantothenoyl-L-cysteine <=> Pantetheine 4'-phosphate + CO2 (R03269, EC 4.1.1.36). Catalysed by phosphopantothenoylcysteine decarboxylase / phosphopantothenate---cysteine ligase: coaBC.
4) Pantetheine 4'-phosphate <=> Dephospho-CoA. ATP + Pantetheine 4'-phosphate <=> Diphosphate + Dephospho-CoA (R03035, EC 2.7.7.3). Catalysed by pantetheine-phosphate adenylyltransferase: coaD (VIBNI_A3694).
5) Dephospho-CoA => CoA. ATP + Dephospho-CoA <=> ADP + CoA (R00130, EC 2.7.1.24). Catalysed by dephospho-CoA kinase: coaE (VIBNI_A0172).

Reaction sequence 2
1) L-Valine <=> 3-Methyl-2-oxobutanoic acid. L-Valine + 2-Oxoglutarate <=> 3-Methyl-2-oxobutanoic acid + L-Glutamate (R01214, EC 2.6.1.42). Catalysed by branched-chain amino acid aminotransferase: ilvE (VIBNI_A3852).
2) 3-Methyl-2-oxobutanoic acid => 2-Dehydropantoate. 5,10-Methylenetetrahydrofolate + 3-Methyl-2-oxobutanoic acid + H2O <=> Tetrahydrofolate + 2-Dehydropantoate (R01226, EC 2.1.2.11). Catalysed by 3-methyl-2-oxobutanoate hydroxymethyltransferase: panB (VIBNI_A2851).
3) 2-Dehydropantoate <=> (R)-Pantoate. (R)-Pantoate + NADP+ <=> 2-Dehydropantoate + NADPH + H+ (R02472, EC 1.1.1.169). Catalysed by 2-dehydropantoate 2-reductase: VIBNI_A0554.
4) New starting compound: L-Aspartate => beta-Alanine. L-Aspartate <=> beta-Alanine + CO2 (R00489, EC 4.1.1.11). Catalysed by aspartate 1-decarboxylase: VIBNI_A1113.
5) (R)-Pantoate + beta-Alanine => Pantothenate. ATP + (R)-Pantoate + beta-Alanine <=> AMP + Diphosphate + Pantothenate (R02473, EC 6.3.2.1). Catalysed by pantoate--beta-alanine ligase: panC (VIBNI_A2852).

Further reactions
3-Aminopropanal => beta-Alanine. 3-Aminopropanal + NAD+ + H2O <=> beta-Alanine + NADH + H+ (R00904, EC 1.2.1.3). Catalysed by aldehyde dehydrogenase (NAD+): VIBNI_A0852, VIBNI_A0960, cddD (VIBNI_A1233).
Pantetheine 4'-phosphate <=> Dephospho-CoA. Dephospho-CoA + H2O <=> Pantetheine 4'-phosphate + AMP (R03036, EC 3.6.1.9). Catalysed by nucleoside triphosphate diphosphatase: mazG (VIBNI_A0127).
CoA + Apo-[acyl-carrier protein] => Acyl-carrier protein + Adenosine 3',5'-bisphosphate. CoA + Apo-[acyl-carrier protein] <=> Adenosine 3',5'-bisphosphate + Acyl-carrier protein (R01625, EC 2.7.8.7, 2.7.8.-). Catalysed by holo-[acyl-carrier protein] synthase: acpS (VIBNI_A0118); enterobactin synthetase component D / holo-[acyl-carrier protein] synthase: VIBNI_B0631; 4'-phosphopantetheinyl transferase: VIBNI_A1151.
Acyl-carrier protein => Pantetheine 4'-phosphate + Apo-[acyl-carrier protein]. Acyl-carrier protein + H2O <=> Pantetheine 4'-phosphate + Apo-[acyl-carrier protein] (R01623, EC 3.1.4.14). Catalysed by acyl carrier protein phosphodiesterase: VIBNI_B0909.
Pyruvate => (S)-2-Acetolactate. (S)-2-Acetolactate + CO2 <=> 2 Pyruvate (R00226, EC 2.2.1.6). Catalysed by acetolactate synthase I/II/III large subunit: ilvI (VIBNI_A2889), ilvG (VIBNI_A3850); acetolactate synthase I/III small subunit: ilvH (VIBNI_A2888); acetolactate synthase II small subunit: VIBNI_A3851.
(S)-2-Acetolactate => (R)-2,3-Dihydroxy-3-methylbutanoate. (R)-2,3-Dihydroxy-3-methylbutanoate + NADP+ <=> (S)-2-Acetolactate + NADPH + H+ (R04439, EC 1.1.1.86). Catalysed by ketol-acid reductoisomerase: ilvC (VIBNI_A3499).
(R)-2,3-Dihydroxy-3-methylbutanoate => 3-Methyl-2-oxobutanoic acid. (R)-2,3-Dihydroxy-3-methylbutanoate <=> 3-Methyl-2-oxobutanoic acid + H2O (R04441, EC 4.2.1.9). Catalysed by dihydroxy-acid dehydratase: ilvD (VIBNI_A3853).
Pantetheine => Pantetheine 4'-phosphate. ATP + Pantetheine <=> ADP + Pantetheine 4'-phosphate (R02971, EC 2.7.1.33). Catalysed by type I pantothenate kinase: coaA.
N-((R)-Pantothenoyl)-L-cysteine => (R)-4'-Phosphopantothenoyl-L-cysteine. ATP + N-((R)-Pantothenoyl)-L-cysteine <=> ADP + (R)-4'-Phosphopantothenoyl-L-cysteine (R04391, EC 2.7.1.33). Catalysed by type I pantothenate kinase: coaA.

Name of this pathway: Pantothenate and CoA biosynthesis - Vibrio nigripulchritudo
KEGG pathway vni00770
Class: Metabolism > Metabolism of cofactors and vitamins

Modules complete in this genome
Valine/isoleucine biosynthesis, pyruvate => valine / 2-oxobutanoate => isoleucine (M00019)
Coenzyme A biosynthesis, pantothenate => CoA (M00120)
